Organism: Dichanthelium oligosanthes
Source: PlantRegMap
Method: promoter motif matches that lie in conserved elements or pass the FunTFBS conservation filter

Targets with a functional binding site (FunTFBS) (36):
Do028647.1, Do018024.1, Do021279.1, Do001827.1, Do006647.1, Do008868.1, Do011635.1, Do007390.1, Do000917.1, Do002443.1, Do003617.1, Do022125.1, Do025095.1, Do008647.1, Do015314.1, Do009421.1, Do019000.1, Do018224.1, Do026131.1, Do018868.1, Do000076.1, Do026836.1, Do000619.1, Do013634.1, Do015802.1,
Do010069.1, Do019204.1, Do011031.1, Do004788.1, Do020367.1, Do023305.1, Do016777.1, Do011323.1, Do002453.1, Do009891.1, Do020046.1

Targets with a motif in a conserved element (140):
Do000117.1, Do000486.1, Do000488.1, Do000687.1, Do000860.1, Do000912.1, Do001177.1, Do001415.1, Do001622.1, Do001631.1, Do001673.1, Do001792.1, Do001938.1, Do002026.1, Do002096.1, Do002420.1, Do002561.1, Do002586.1, Do002750.1, Do002791.1, Do003052.1, Do003238.1, Do003479.1, Do003520.1, Do004071.1,
Do004096.1, Do004099.1, Do004137.1, Do004209.1, Do004290.1, Do004293.1, Do004561.1, Do004728.1, Do004741.1, Do004764.1, Do004771.1, Do004781.1, Do004798.1, Do005146.1, Do005393.1, Do005544.1, Do005576.1, Do006063.1, Do006170.1, Do006188.1, Do006837.1, Do007398.1, Do007450.1, Do007493.1, Do007746.1,
Do007811.1, Do008129.1, Do008224.1, Do008508.1, Do008528.1, Do008610.1, Do008765.1, Do008932.1, Do009347.1, Do009356.1, Do009454.1, Do009484.1, Do009533.1, Do009976.1, Do010085.1, Do010114.1, Do010235.1, Do010496.1, Do010705.1, Do010754.1, Do011515.1, Do011598.1, Do011883.1, Do012063.1, Do012327.1,
Do012331.1, Do012486.1, Do012670.1, Do012729.1, Do012778.1, Do013763.1, Do013782.1, Do014139.1, Do014535.1, Do014651.1, Do014753.1, Do014754.1, Do015280.1, Do015368.1, Do015412.1, Do015442.1, Do015673.1, Do016179.1, Do016625.1, Do016649.1, Do016700.1, Do016811.1, Do016848.1, Do016867.1, Do017137.1,
Do017532.1, Do017610.1, Do017872.1, Do018081.1, Do018245.1, Do018360.1, Do018361.1, Do018451.1, Do018501.1, Do018910.1, Do018983.1, Do019246.1, Do019390.1, Do020395.1, Do020627.1, Do021027.1, Do021286.1, Do021377.1, Do021533.1, Do021604.1, Do022114.1, Do022422.1, Do022809.1, Do022888.1, Do022903.1,
Do023071.1, Do023915.1, Do024229.1, Do025205.1, Do025319.1, Do025337.1, Do025425.1, Do027005.1, Do027332.1, Do027629.1, Do028383.1, Do028406.1, Do028637.1, Do028785.1, Do029217.1

Regulon: Do004107.1 targets
